Teichoic acid biosynthesis - Aneurinibacillus soli
KEGG pathway asoc00552
Organism: Aneurinibacillus soli (Prokaryotes > Bacteria > Bacilli > Aneurinibacillus)
Projected from a reference pathway through KEGG orthologs, so not all of it need apply to this organism.
Class: Metabolism > Glycan biosynthesis and metabolism

Teichoic acids (TAs) are a class of cell surface glycopolymers found in the cell wall of Gram-positive bacteria. They are anionic polymers consisting of glycerol phosphate (GroP) or ribitol phosphate (RboP) repeat units linked by phosphodiester bonds. There are two types of teichoic acids: wall teichoic acid (WTA), which is attached to peptidoglycan by a disaccharide linkage unit, and lipoteichoic acid (LTA), which is attached to the plasma membrane by the Glc-DAG anchor. The repat units of both WTA and LTA may further be modified by glycosyl residues and/or D-alanine esters, generating structural variations.

Reactions:
- di-trans,poly-cis-Undecaprenyl diphosphate => di-trans,poly-cis-Undecaprenyl phosphate. di-trans,poly-cis-Undecaprenyl diphosphate + H2O <=> di-trans,poly-cis-Undecaprenyl phosphate + Orthophosphate (R05627, EC 3.6.1.27). Catalysed by undecaprenyl-diphosphatase: uppP_1 (CB4_00568), uppP_2 (CB4_02652), uppP_3 (CB4_03991); undecaprenyl-diphosphatase: pgpB (CB4_02489), bcrC_2 (CB4_03341).
- UDP-N-acetyl-D-glucosamine + di-trans,poly-cis-Undecaprenyl phosphate => N-Acetyl-alpha-D-glucosaminyl-diphospho-ditrans,octacis-undecaprenol. UDP-N-acetyl-D-glucosamine + di-trans,poly-cis-Undecaprenyl phosphate <=> N-Acetyl-alpha-D-glucosaminyl-diphospho-ditrans,octacis-undecaprenol + UMP (R12859, EC 2.7.8.33). Catalysed by UDP-GlcNAc:undecaprenyl-phosphate/decaprenyl-phosphate GlcNAc-1-phosphate transferase: tagO (CB4_00625).
- N-Acetyl-alpha-D-glucosaminyl-diphospho-ditrans,octacis-undecaprenol + UDP-N-acetyl-D-mannosamine => N-Acetyl-beta-D-mannosaminyl-(1->4)-N-acetyl-alpha-D-glucosaminyl-diphospho-ditrans,octacis-undecaprenol. UDP-N-acetyl-D-mannosamine + N-Acetyl-alpha-D-glucosaminyl-diphospho-ditrans,octacis-undecaprenol <=> N-Acetyl-beta-D-mannosaminyl-(1->4)-N-acetyl-alpha-D-glucosaminyl-diphospho-ditrans,octacis-undecaprenol + UDP (R06129, EC 2.4.1.187). Catalysed by N-acetylglucosaminyldiphosphoundecaprenol N-acetyl-beta-D-mannosaminyltransferase: tagA (CB4_00624).
- UDP-D-glucose + 1,2-Diacyl-sn-glycerol => beta-Glc-DAG. UDP-D-glucose + 1,2-Diacyl-sn-glycerol <=> UDP + beta-Glc-DAG (R12898, EC 2.4.1.315). Catalysed by processive 1,2-diacylglycerol beta-glucosyltransferase: ugtP (CB4_01251).
- UDP-D-glucose + beta-Glc-DAG => Glc2-DAG. UDP-D-glucose + beta-Glc-DAG <=> UDP + Glc2-DAG (R12899, EC 2.4.1.315). Catalysed by processive 1,2-diacylglycerol beta-glucosyltransferase: ugtP.

Other genes on the map:
- msrR (CB4_04182): Regulatory protein MsrR [K01005; EC 2.7.8.-]
